Target: Thoc1
Organism: Rattus norvegicus (translated from human by orthology)
Evidence: text mining, prediction, high-throughput screens or automatic expansion of pathway diagrams; not curated as such by hand
Identifier: F7FH27

Text-mined or predicted regulation:
A6JJR8 acts on Thoc1 [NetworKIN; PMID 17570479]
Nfe2l2 (Nuclear factor erythroid 2-related factor 2) induces transcription of Thoc1 [ExTRI; PMID 23688498]
Transcription factors without a cited paper, each regulates transcription of Thoc1: A0A8I5ZMQ8, E2f4, Egr1, Ets1, Fos, Foxa1, Hnf4a, Prdm14 [PAZAR, DoRothEA confidence D]; A0A8I5ZPH2 [ReMap, DoRothEA confidence D]; Sp2 [ENCODE-proximal]